A KEGG organism pathway
Organism: Luteimonas yindakuii (Prokaryotes > Bacteria > other Gammaproteobacteria > Luteimonas)
The steps and any description are KEGG's general ones. This genome's genes are matched to them by orthology.

## Reaction sequence 1
Step 1: Oxaloacetate + Propanoyl-CoA <=> 2-Methylcitrate. 2-Methylcitrate + CoA <=> Propanoyl-CoA + Oxaloacetate + H2O (R00931, EC 2.3.3.5). Catalysed by 2-methylcitrate synthase: prpC (E5843_11235).
Step 2: 2-Methylcitrate => 2-Methyl-trans-aconitate. 2-Methylcitrate <=> 2-Methyl-trans-aconitate + H2O (R11263, EC 4.2.1.117). Catalysed by 2-methylcitrate dehydratase (2-methyl-trans-aconitate forming): acnD (E5843_02740).
Step 3: 2-Methyl-trans-aconitate <=> (Z)-But-2-ene-1,2,3-tricarboxylate (R11264, EC 5.3.3.-). Catalysed by 2-methylaconitate isomerase: prpF (E5843_02750).
Step 4: (Z)-But-2-ene-1,2,3-tricarboxylate <=> (2S,3R)-3-Hydroxybutane-1,2,3-tricarboxylate. (2S,3R)-3-Hydroxybutane-1,2,3-tricarboxylate <=> (Z)-But-2-ene-1,2,3-tricarboxylate + H2O (R04425, EC 4.2.1.99). Catalysed by aconitate hydratase 2 / 2-methylisocitrate dehydratase: acnB (E5843_08020).
Step 5: (2S,3R)-3-Hydroxybutane-1,2,3-tricarboxylate <=> Succinate. (2S,3R)-3-Hydroxybutane-1,2,3-tricarboxylate <=> Pyruvate + Succinate (R00409, EC 4.1.3.30). Catalysed by methylisocitrate lyase: prpB (E5843_11240).
Step 6: Succinate => Fumarate. Quinone + Succinate <=> Hydroquinone + Fumarate (R02164, EC 1.3.5.1). Catalysed by succinate dehydrogenase flavoprotein subunit: E5843_10175; succinate dehydrogenase iron-sulfur subunit: E5843_10170; succinate dehydrogenase cytochrome b subunit: sdhC (E5843_10185); succinate dehydrogenase membrane anchor subunit: sdhD (E5843_10180).
Step 7: Fumarate => (S)-Malate. (S)-Malate <=> Fumarate + H2O (R01082, EC 4.2.1.2). Catalysed by fumarate hydratase, class I: E5843_08885; fumarate hydratase, class II: E5843_08385.
Step 8: (S)-Malate => Oxaloacetate. (S)-Malate + NAD+ <=> Oxaloacetate + NADH + H+ (R00342, EC 1.1.1.37). Catalysed by malate dehydrogenase: E5843_11255.

## Further reactions
  Propenoyl-CoA <=> 3-Hydroxypropionyl-CoA. 3-Hydroxypropionyl-CoA <=> Propenoyl-CoA + H2O (R03045, EC 4.2.1.17). Catalysed by 3-hydroxyacyl-CoA dehydrogenase / enoyl-CoA hydratase / 3-hydroxybutyryl-CoA epimerase: E5843_10365.
  Propanoyl-CoA <=> Propionyladenylate. Propionyladenylate + CoA <=> AMP + Propanoyl-CoA (R00926, EC 6.2.1.1, 6.2.1.17). Catalysed by acetyl-CoA synthetase: acs (E5843_13960); propionyl-CoA synthetase: prpE (E5843_11250).
  Propionyladenylate <=> Propanoate. ATP + Propanoate <=> Diphosphate + Propionyladenylate (R01354, EC 6.2.1.1, 6.2.1.17). Catalysed by acetyl-CoA synthetase: acs; propionyl-CoA synthetase: prpE.
  Thiamin diphosphate + 2-Oxobutanoate => 2-(alpha-Hydroxypropyl)thiamine diphosphate. 2-Oxobutanoate + Thiamin diphosphate <=> 2-(alpha-Hydroxypropyl)thiamine diphosphate + CO2 (R10996, EC 1.2.4.4). Catalysed by 2-oxoisovalerate dehydrogenase E1 component subunit alpha: pdhA (E5843_03215); 2-oxoisovalerate dehydrogenase E1 component subunit beta: E5843_03210; 2-oxoisovalerate dehydrogenase E1 component: E5843_10205.
  2-(alpha-Hydroxypropyl)thiamine diphosphate + Enzyme N6-(lipoyl)lysine <=> Enzyme N6-(S-propyldihydrolipoyl)lysine + Thiamin diphosphate (R10997, EC 1.2.4.4). Catalysed by 2-oxoisovalerate dehydrogenase E1 component subunit alpha: pdhA; 2-oxoisovalerate dehydrogenase E1 component subunit beta: E5843_03210; 2-oxoisovalerate dehydrogenase E1 component: E5843_10205.
  Enzyme N6-(S-propyldihydrolipoyl)lysine => Enzyme N6-(dihydrolipoyl)lysine + Propanoyl-CoA. Propanoyl-CoA + Enzyme N6-(dihydrolipoyl)lysine <=> CoA + Enzyme N6-(S-propyldihydrolipoyl)lysine (R10998, EC 2.3.1.168). Catalysed by 2-oxoisovalerate dehydrogenase E2 component (dihydrolipoyl transacylase): E5843_03205.
  Enzyme N6-(dihydrolipoyl)lysine => Enzyme N6-(lipoyl)lysine. Enzyme N6-(dihydrolipoyl)lysine + NAD+ <=> Enzyme N6-(lipoyl)lysine + NADH + H+ (R07618, EC 1.8.1.4). Catalysed by dihydrolipoyl dehydrogenase: lpdA (E5843_08425), lpdA (E5843_13240).
  Propenoyl-CoA => Propanoyl-CoA. Propanoyl-CoA + NADP+ <=> Propenoyl-CoA + NADPH + H+ (R00919, EC 1.3.1.-). Catalysed by acrylyl-CoA reductase (NADPH): E5843_08435.
  Acetyl-CoA => Malonyl-CoA. ATP + Acetyl-CoA + HCO3- <=> ADP + Orthophosphate + Malonyl-CoA (R00742, EC 6.4.1.2). Catalysed by acetyl-CoA carboxylase, biotin carboxylase subunit: accC (E5843_02635); acetyl-CoA carboxylase carboxyl transferase subunit alpha: E5843_06100; acetyl-CoA carboxylase carboxyl transferase subunit beta: E5843_09395; acetyl-CoA carboxylase biotin carboxyl carrier protein: E5843_02640.
  Succinate <=> Succinyl-CoA. ATP + Succinate + CoA <=> ADP + Orthophosphate + Succinyl-CoA (R00405, EC 6.2.1.5). Catalysed by succinyl-CoA synthetase alpha subunit: sucD (E5843_12420); succinyl-CoA synthetase beta subunit: sucC (E5843_12425).

This pathway is Propanoate metabolism - Luteimonas yindakuii.
KEGG pathway lus00640
Class: Metabolism > Carbohydrate metabolism

## Modules complete in this genome
  Methylcitrate cycle (M00982)
